Organism: Rattus norvegicus (translated from human by orthology)

Regulation collected from pathway and interaction resources:
1. A0A8I5ZMQ8 induces transcription of [this gene product] [DoRothEA-A, ENCODE-proximal, HOCOMOCO, JASPAR, ORegAnno, PAZAR, DoRothEA confidence A; PMID 22951020]
2. A6HC66 regulates transcription of [this gene product] [HTRIdb; PMID 19828020]
3. Myc (Myc proto-oncogene protein) induces transcription of [this gene product] [HTRI, HTRIdb, DoRothEA confidence D; PMID 12747840]
4. Binding partners, no direction known: Cep70 [HINT, HuRI, IntAct; PMID 25910212, 32296183]; Ralbp1 [HINT, HuRI, IntAct; PMID 25910212, 32296183]

Target: Tsfm
Identifier: Q9QYU2
Protein name: Elongation factor Ts, mitochondrial